MapMan bin: Protein biosynthesis > ribosome biogenesis > large ribosomal subunit (LSU) > LSU processome > pre-60S ribosomal subunit nuclear assembly > assembly factor (EBP2)
Species: Asparagus officinalis
Database: MapMan bin assignment (PLAZA 5.0)
Identifier: 17.1.2.2.1.5
Parent bin: Protein biosynthesis > ribosome biogenesis > large ribosomal subunit (LSU) > LSU processome > pre-60S ribosomal subunit nuclear assembly

Genes assigned to this bin (4):
evm.TU.AsparagusV1_01.2187.V1.1, evm.TU.AsparagusV1_02.120.V1.1, evm.TU.AsparagusV1_03.1750.V1.1, evm.TU.AsparagusV1_04.2634.V1.1
